One subsystem of EMBL GEMs Spiribacter curvatus UAH SP71, a genome-scale metabolic model of Spiribacter curvatus UAH SP71: 9 reactions and 10 genes.
The model file names no subsystems; reactions are grouped by the subsystem or pathway that their identifiers have in BiGG, VMH, KEGG or MetaCyc, so a group may be only a fragment of its pathway.

1. Acetate kinase, EC 2.7.2.15
   Acetate + ATP <=> Acetyl phosphate + ADP  (cytosol)

2. Phosphotransacetylase, EC 2.3.1.8
   Acetyl-CoA + Phosphate <=> Acetyl phosphate + CoA  (cytosol)
   Genes: WP_077176388.1

3. Acetyl-CoA synthetase, EC 6.2.1.1
   Acetate + ATP + CoA => Acetyl-CoA + AMP + Diphosphate  (cytosol)
   Genes: WP_023366037.1

4. Aldose reductase (acetol)
   Acetol + H+ + NADPH => (S)-Propane-1,2-diol + NADP+  (cytosol)
   Genes: WP_023367012.1

5. D-Lactaldehyde NAD+ oxidoreductase (glutathione-formylating)
   Reduced glutathione + D-Lactaldehyde + NAD+ <=> H+ + (R)-S-Lactoylglutathione + NADH  (cytosol)
   Genes: WP_023365072.1

6. D-lactate dehydrogenase, EC 1.1.1.28
   D-Lactate + NAD+ <=> H+ + NADH + Pyruvate  (cytosol)
   Genes: WP_023366152.1 or WP_023366168.1

7. Oxaloacetate decarboxylase, EC 4.1.1.3
   H+ + Oxaloacetate => CO2 + Pyruvate  (cytosol)
   Genes: WP_023366244.1

8. Alcohol dehydrogenase  reverse rxn  acetaldehyde   ethanol, EC 1.1.1.71
   Acetaldehyde + H+ + NADH => Ethanol + NAD+  (cytosol)
   Genes: WP_023367045.1 or WP_023367118.1 or WP_041381946.1

9. Alcohol dehydrogenase (ethanol), EC 1.1.1.71
   Ethanol + NAD+ <=> Acetaldehyde + H+ + NADH  (cytosol)
   Genes: WP_023365072.1 or WP_023367045.1 or WP_023367118.1 or WP_041381946.1

Genes: WP_023366037.1, WP_023367045.1, WP_023367118.1, WP_041381946.1, WP_023365072.1, WP_023367012.1, WP_023366152.1, WP_023366168.1, WP_023366244.1, WP_077176388.1

Subsystem: Pyruvate metabolism